Organism: Mus musculus (translated from human by orthology)

Regulation collected from pathway and interaction resources:
Ar (Androgen receptor) regulates transcription of [this gene product] [HTRIdb; PMID 20610535]
Myc (Myc proto-oncogene protein) induces transcription of [this gene product] [DoRothEA-A, HTRI, HTRIdb, RegNetwork, TRED, DoRothEA confidence A; PMID 12747840]

Target: Entpd7
Identifier: Q3TCT4
Protein name: Ectonucleoside triphosphate diphosphohydrolase 7